L-leucine biosynthesis in Pontibacter qinzhouensis

Class: Amino-acid biosynthesis. Proteins placed by automatic annotation (unreviewed entries).

Sub-pathway: L-leucine from 3-methyl-2-oxobutanoate
Step 2 of 4: 3-isopropylmalate dehydratase (EC 4.2.1.33). Genes: leuD (FVR03_19230, A0A5C8J6Y7), leuC (FVR03_19225, A0A5C8J752)
  (2R,3S)-3-isopropylmalate = (2S)-2-isopropylmalate [RHEA:32287]
Step 3 of 4: 3-isopropylmalate dehydrogenase (EC 1.1.1.85). Genes: leuB (FVR03_19235, A0A5C8J5V6)
  (2R,3S)-3-isopropylmalate + NAD(+) = 4-methyl-2-oxopentanoate + CO2 + NADH [RHEA:32271]
Step 4 of 4: branched-chain-amino-acid transaminase (EC 2.6.1.42). Genes: FVR03_15100 (A0A5C8JGC3)
  L-leucine + 2-oxoglutarate = 4-methyl-2-oxopentanoate + L-glutamate [RHEA:18321]
  L-valine + 2-oxoglutarate = 3-methyl-2-oxobutanoate + L-glutamate [RHEA:24813]
  L-isoleucine + 2-oxoglutarate = (S)-3-methyl-2-oxopentanoate + L-glutamate [RHEA:24801]
